MapMan bin: Multi-process regulation > Rop-GTPase regulatory system > ROP-activating protein (RopGAP)
Species: Anthoceros agrestis
Database: MapMan bin assignment (PLAZA 5.0)
Identifier: 27.4.2
Parent bin: Multi-process regulation > Rop-GTPase regulatory system

Genes assigned to this bin (2):
- AagrBONN_evm.TU.Sc2ySwM_117.2050
- AagrBONN_evm.TU.Sc2ySwM_228.4856
